Pyridoxal 5'-phosphate biosynthesis in Facklamia miroungae

Class: Cofactor biosynthesis. Proteins placed by automatic annotation (unreviewed entries).

Member: pyridoxal 5'-phosphate synthase (glutamine hydrolyzing) (EC 4.3.3.6). Genes: pdxS (SAMN05421791_101374, A0A1G7PU56)
  aldehydo-D-ribose 5-phosphate + D-glyceraldehyde 3-phosphate + L-glutamine = pyridoxal 5'-phosphate + L-glutamate + phosphate + 3 H2O + H(+) [RHEA:31507]
